AMP biosynthesis via salvage pathway in Lentzea fradiae

Class: Purine metabolism. Proteins placed by automatic annotation (unreviewed entries).

Sub-pathway: AMP from ADP
Step 1 of 1: adenylate kinase (EC 2.7.4.3). Genes: adk (SAMN05216553_102557, A0A1G7MX72)
  AMP + ATP = 2 ADP [RHEA:12973]

Sub-pathway: AMP from adenine
Step 1 of 1: adenine phosphoribosyltransferase (EC 2.4.2.7). Genes: apt (SAMN05216553_108144, A0A1G7UD98)
  AMP + diphosphate = 5-phospho-alpha-D-ribose 1-diphosphate + adenine [RHEA:16609]
